# Chromatin organisation > histone chaperone activities > histone chaperone (CHZ)

Organism: Manihot esculenta
Source: MapMan bin assignment (MapMan store resource 540)

Genes assigned to this bin (1):
- LOC110606599 (glutamic acid-rich protein)

Identifier: 12.2.9
Parent bin: Chromatin organisation > histone chaperone activities
